Pentose phosphate pathway - Candidatus Ponderosibacter sp. Uisw_141_02
KEGG pathway pond00030
Organism: Candidatus Ponderosibacter sp. Uisw_141_02 (Prokaryotes > Bacteria > Alphaproteobacteria > Ponderosibacter)
The steps and any description are KEGG's general ones. This genome's genes are matched to them by orthology.
Only part of this genome's gene assignments is listed here.
Class: Metabolism > Carbohydrate metabolism

[Pentose phosphate pathway, non-oxidative phase, fructose-6P => ribose-5P (module M00007, complete in this genome)]
1. D-Fructose 6-phosphate + D-Glyceraldehyde 3-phosphate <=> D-Erythrose 4-phosphate + D-Xylulose 5-phosphate (R01067, EC 2.2.1.1). Catalysed by transketolase: tkt (ABXT40_02790), ABXT40_07600.
2. D-Erythrose 4-phosphate + D-Fructose 6-phosphate <=> Sedoheptulose 7-phosphate + D-Glyceraldehyde 3-phosphate. Sedoheptulose 7-phosphate + D-Glyceraldehyde 3-phosphate <=> D-Erythrose 4-phosphate + D-Fructose 6-phosphate (R08575, EC 2.2.1.2). Catalysed by transaldolase: fsa (ABXT40_10970).
3. Sedoheptulose 7-phosphate + D-Glyceraldehyde 3-phosphate <=> D-Ribose 5-phosphate + D-Xylulose 5-phosphate (R01641, EC 2.2.1.1). Catalysed by transketolase: tkt, ABXT40_07600.
4. D-Xylulose 5-phosphate <=> D-Ribulose 5-phosphate. Reaction R01529.
5. D-Ribulose 5-phosphate <=> D-Ribose 5-phosphate. D-Ribose 5-phosphate <=> D-Ribulose 5-phosphate (R01056, EC 5.3.1.6). Catalysed by ribose 5-phosphate isomerase B: rpiB (ABXT40_04640).

[Entner-Doudoroff pathway, glucose-6P => glyceraldehyde-3P + pyruvate (module M00008, complete in this genome)]
1. beta-D-Glucose 6-phosphate => D-Glucono-1,5-lactone 6-phosphate. beta-D-Glucose 6-phosphate + NADP+ <=> D-Glucono-1,5-lactone 6-phosphate + NADPH + H+ (R02736, EC 1.1.1.363, 1.1.1.49). Catalysed by glucose-6-phosphate 1-dehydrogenase: zwf (ABXT40_10340).
2. D-Glucono-1,5-lactone 6-phosphate => 6-Phospho-D-gluconate. Reaction R02035.
3. 6-Phospho-D-gluconate => 2-Dehydro-3-deoxy-6-phospho-D-gluconate. 6-Phospho-D-gluconate <=> 2-Dehydro-3-deoxy-6-phospho-D-gluconate + H2O (R02036, EC 4.2.1.12). Catalysed by phosphogluconate dehydratase: edd (ABXT40_10350).
4. 2-Dehydro-3-deoxy-6-phospho-D-gluconate <=> D-Glyceraldehyde 3-phosphate + Pyruvate (R05605, EC 4.1.2.14). Catalysed by 2-dehydro-3-deoxyphosphogluconate aldolase / (4S)-4-hydroxy-2-oxoglutarate aldolase: eda (ABXT40_10355).

[Pentose phosphate pathway (Pentose phosphate cycle) (module M00004, partly present)]
1. beta-D-Glucose 6-phosphate => D-Glucono-1,5-lactone 6-phosphate. Reaction R02736 (zwf), as in step 1 of module M00008. Alternatively: beta-D-Glucose 6-phosphate + NAD+ <=> D-Glucono-1,5-lactone 6-phosphate + NADH + H+ (R10907, EC 1.1.1.363). Catalysed by glucose-6-phosphate 1-dehydrogenase: zwf.
2. D-Glucono-1,5-lactone 6-phosphate => 6-Phospho-D-gluconate. Reaction R02035.
3. 6-Phospho-D-gluconate => D-Ribulose 5-phosphate. Reaction R01528 or R10221.
4. D-Ribulose 5-phosphate <=> D-Xylulose 5-phosphate. Reaction R01529.
5. From the product of step 3: D-Ribulose 5-phosphate <=> D-Ribose 5-phosphate. Reaction R01056 (rpiB), as in step 5 of module M00007.
6. D-Ribose 5-phosphate + D-Xylulose 5-phosphate <=> Sedoheptulose 7-phosphate + D-Glyceraldehyde 3-phosphate. Reaction R01641 (tkt, ABXT40_07600), as in step 3 of module M00007.
7. Sedoheptulose 7-phosphate + D-Glyceraldehyde 3-phosphate <=> D-Erythrose 4-phosphate + D-Fructose 6-phosphate. Reaction R08575 (fsa), as in step 2 of module M00007.
8. D-Erythrose 4-phosphate + D-Xylulose 5-phosphate <=> D-Fructose 6-phosphate + D-Glyceraldehyde 3-phosphate. Reaction R01067 (tkt, ABXT40_07600), as in step 1 of module M00007.
9. D-Fructose 6-phosphate <=> alpha-D-Glucose 6-phosphate. alpha-D-Glucose 6-phosphate <=> D-Fructose 6-phosphate (R13199, EC 5.3.1.9). Catalysed by glucose-6-phosphate isomerase: pgi (ABXT40_00480).
10. alpha-D-Glucose 6-phosphate <=> beta-D-Glucose 6-phosphate (R02739, EC 5.3.1.9). Catalysed by glucose-6-phosphate isomerase: pgi.

[Further reactions]
* D-Fructose 1,6-bisphosphate <=> D-Glyceraldehyde 3-phosphate. D-Fructose 1,6-bisphosphate <=> Glycerone phosphate + D-Glyceraldehyde 3-phosphate (R01068, EC 4.1.2.13). Catalysed by fructose-bisphosphate aldolase, class II: fba (ABXT40_00745).
* alpha-D-Glucose 6-phosphate <=> beta-D-Fructose 6-phosphate (R02740, EC 5.3.1.9). Catalysed by glucose-6-phosphate isomerase: pgi.

[Modules complete in this genome]
* Pentose phosphate pathway, non-oxidative phase, fructose-6P => ribose-5P (M00007)
* Entner-Doudoroff pathway, glucose-6P => glyceraldehyde-3P + pyruvate (M00008)
